Cell wall organisation > hemicellulose > xylan > biosynthesis > xylosyltransferase activities > xylosyltransferase (IRX9)
Lotus japonicus, MapMan bin assignment (PLAZA 5.0)

Identifier: 21.2.2.1.3.1
Parent bin: Cell wall organisation > hemicellulose > xylan > biosynthesis > xylosyltransferase activities

Genes assigned to this bin (3):
- Lj1g0000395
- Lj1g0001583
- Lj1g0017307
